One subsystem of EMBL GEMs Nocardiopsis baichengensis YIM 90130, a genome-scale metabolic model of Nocardiopsis baichengensis YIM 90130: 19 reactions and 31 genes.
The model file names no subsystems; reactions are grouped by the subsystem or pathway that their identifiers have in BiGG, VMH, KEGG or MetaCyc, so a group may be only a fragment of its pathway.

1. Formate dehydrogenase (quinone-8: 2 protons), EC 1.2.2.1
   Formate [cytosol] + 3 H+ [cytosol] + Ubiquinone-8 [cytosol] → CO2 [cytosol] + Ubiquinol-8 [cytosol] + 2 H+ [extracellular space]
   Genes: WP_017555594.1

2. Glucose dehydrogenase (ubiquinone-8 as acceptor) (periplasm)
   Ubiquinone-8 [cytosol] + D-Glucose [periplasm] + H2O [periplasm] → Ubiquinol-8 [cytosol] + D-Gluconate [periplasm] + H+ [periplasm]
   Genes: WP_017558164.1

3. L-Lactate dehydrogenase (ubiquinone), EC 1.1.2.3
   L-Lactate + Ubiquinone-8 → Pyruvate + Ubiquinol-8  (cytosol)
   Genes: WP_017559417.1 and WP_017559419.1 and WP_040685593.1

4. NADH dehydrogenase (ubiquinone-8 )
   H+ + NADH + Ubiquinone-8 → NAD+ + Ubiquinol-8  (cytosol)
   Genes: WP_017556525.1

5. NADPH Quinone Reductase (Ubiquinone-8)
   H+ + NADPH + Ubiquinone-8 → NADP+ + Ubiquinol-8  (cytosol)
   Genes: WP_017556637.1 or WP_017559045.1

6. NAD transhydrogenase, EC 1.6.1.3
   NAD+ + NADPH → NADH + NADP+  (cytosol)
   Genes: WP_017556935.1 and WP_017556936.1 and WP_017556937.1

7. Nitrate reductase (Ubiquinol-8)
   2 H+ [cytosol] + Nitrate [cytosol] + Ubiquinol-8 [cytosol] → H2O [cytosol] + Nitrite [cytosol] + Ubiquinone-8 [cytosol] + 2 H+ [extracellular space]
   Genes: WP_017540847.1 and WP_017559054.1 and WP_017559055.1 and WP_026124566.1

8. Nitrite Reductase (NADH), EC 1.7.1.4
   5 H+ + 3 NADH + Nitrite → 2 H2O + 3 NAD+ + Ammonium  (cytosol)
   Genes: WP_017555875.1 and WP_017555876.1 and WP_017557615.1

9. QRr
   H+ + NADPH + Ubiquinone → NADP+ + Ubiquinol  (cytosol)
   Genes: WP_017556476.1

10. Thioredoxin reductase (NADPH), EC 1.8.1.9
   H+ + NADPH + Oxidized thioredoxin → NADP+ + Reduced thioredoxin  (cytosol)
   Genes: WP_017538106.1 or WP_017539717.1 or WP_017558799.1 or WP_017559141.1

11. CYO1a
   2 H+ [cytosol] + 2 Ferricytochrome c [cytosol] + Ubiquinol [cytosol] → 2 H+ [extracellular space] + 2 Ferrocytochrome c C42H53FeN8O6S2 [cytosol] + Ubiquinone [cytosol]
   Genes: WP_017541392.1 and WP_017557760.1 and WP_083932782.1

12. CYO1b
   0.5 O2 + 2 Ferrocytochrome c C42H53FeN8O6S2 → H2O + 2 Ferricytochrome c  (cytosol)
   Genes: WP_017541398.1 and WP_017541603.1 and WP_026124354.1 and WP_083932781.1

13. Dimethyl sulfoxide reductase (Demethylmenaquinol 8)
   2-Demethylmenaquinol 8 [cytosol] + Dimethyl sulfoxide [extracellular space] → 2-Demethylmenaquinone 8 [cytosol] + Dimethyl sulfide [extracellular space] + H2O [extracellular space]

14. NADH dehydrogenase (demethylmenaquinone-8 & 0 protons)
   2-Demethylmenaquinone 8 + H+ + NADH → 2-Demethylmenaquinol 8 + NAD+  (cytosol)
   Genes: WP_017556525.1

15. NADPH Quinone Reductase (2-Demethylmenaquinone-8)
   2-Demethylmenaquinone 8 + H+ + NADPH → 2-Demethylmenaquinol 8 + NADP+  (cytosol)
   Genes: WP_017559045.1

16. L-Lactate dehydrogenase (menaquinone), EC 1.1.2.3
   L-Lactate + Menaquinone 8 → Menaquinol 8 + Pyruvate  (cytosol)
   Genes: WP_017559417.1 and WP_017559419.1 and WP_040685593.1

17. Nitrate reductase (Menaquinol-8)
   2 H+ [cytosol] + Menaquinol 8 [cytosol] + Nitrate [cytosol] → H2O [cytosol] + Menaquinone 8 [cytosol] + Nitrite [cytosol] + 2 H+ [extracellular space]
   Genes: WP_017540847.1 and WP_017559054.1 and WP_017559055.1 and WP_026124566.1

18. NADH dehydrogenase (menaquinone-8 & 0 protons)
   H+ + Menaquinone 8 + NADH → Menaquinol 8 + NAD+  (cytosol)
   Genes: WP_017539670.1 or WP_017556525.1

19. NADPH Quinone Reductase (Menaquinone-8)
   H+ + Menaquinone 8 + NADPH → Menaquinol 8 + NADP+  (cytosol)
   Genes: WP_017539670.1 or WP_017559045.1

Genes: WP_017541392.1, WP_017557760.1, WP_083932782.1, WP_017541398.1, WP_017541603.1, WP_026124354.1, WP_083932781.1, WP_017555594.1, WP_017558164.1, WP_017559417.1, WP_017559419.1, WP_040685593.1, WP_017539670.1, WP_017556525.1, WP_017556637.1, WP_017559045.1, WP_017556935.1, WP_017556936.1, WP_017556937.1, WP_017540847.1, WP_017559054.1, WP_017559055.1, WP_026124566.1, WP_017555875.1, WP_017555876.1, WP_017557615.1, WP_017556476.1, WP_017538106.1, WP_017539717.1, WP_017558799.1, WP_017559141.1

Subsystem: Oxidative Phosphorylation